Lipoic acid metabolism - Thermaerobacter marianensis
KEGG pathway tmr00785
Organism: Thermaerobacter marianensis (Prokaryotes > Bacteria > Clostridia > Thermaerobacter)
Genes are placed on KEGG's reference pathway by orthology. The organism may not use every step.
Class: Metabolism > Metabolism of cofactors and vitamins

Pyruvate oxidation, pyruvate => acetyl-CoA (module M00307, complete in this genome):
1. Pyruvate + Thiamin diphosphate => 2-(alpha-Hydroxyethyl)thiamine diphosphate. Pyruvate + Thiamin diphosphate <=> 2-(alpha-Hydroxyethyl)thiamine diphosphate + CO2 (R00014, EC 1.2.4.1). Catalysed by pyruvate dehydrogenase E1 component subunit alpha: Tmar_1673; pyruvate dehydrogenase E1 component subunit beta: Tmar_1672.
2. 2-(alpha-Hydroxyethyl)thiamine diphosphate + Enzyme N6-(lipoyl)lysine <=> [Dihydrolipoyllysine-residue acetyltransferase] S-acetyldihydrolipoyllysine + Thiamin diphosphate (R03270, EC 1.2.4.1). Catalysed by pyruvate dehydrogenase E1 component subunit alpha: Tmar_1673; pyruvate dehydrogenase E1 component subunit beta: Tmar_1672.
3. [Dihydrolipoyllysine-residue acetyltransferase] S-acetyldihydrolipoyllysine => Acetyl-CoA + Enzyme N6-(dihydrolipoyl)lysine. Acetyl-CoA + Enzyme N6-(dihydrolipoyl)lysine <=> CoA + [Dihydrolipoyllysine-residue acetyltransferase] S-acetyldihydrolipoyllysine (R02569, EC 2.3.1.12). Catalysed by pyruvate dehydrogenase E2 component (dihydrolipoyllysine-residue acetyltransferase): Tmar_1671.
Alternative to steps 1-3: Pyruvate => Acetyl-CoA. Pyruvate + CoA + NAD+ <=> Acetyl-CoA + CO2 + NADH + H+ (R00209, EC 1.2.1.104). Catalysed by pyruvate dehydrogenase E1 component subunit alpha: Tmar_1673; pyruvate dehydrogenase E1 component subunit beta: Tmar_1672; dihydrolipoyl dehydrogenase: Tmar_1670; pyruvate dehydrogenase E2 component (dihydrolipoyllysine-residue acetyltransferase): Tmar_1671.
4. Enzyme N6-(dihydrolipoyl)lysine <=> Enzyme N6-(lipoyl)lysine. Enzyme N6-(dihydrolipoyl)lysine + NAD+ <=> Enzyme N6-(lipoyl)lysine + NADH + H+ (R07618, EC 1.8.1.4). Catalysed by dihydrolipoyl dehydrogenase: Tmar_1670.

Lipoic acid biosynthesis, plants and bacteria, octanoyl-ACP => dihydrolipoyl-E2/H (module M00881, complete in this genome):
1. Octanoyl-[acp] => [Lipoyl-carrier protein E2]-N6-octanoyl-L-lysine. Octanoyl-[acp] + Lipoyl-carrier protein E2 <=> [Lipoyl-carrier protein E2]-N6-octanoyl-L-lysine + Acyl-carrier protein (R12427, EC 2.3.1.181). Catalysed by lipoyl(octanoyl) transferase: Tmar_1664.
2. [Lipoyl-carrier protein E2]-N6-octanoyl-L-lysine => Enzyme N6-(dihydrolipoyl)lysine. [Lipoyl-carrier protein E2]-N6-octanoyl-L-lysine + [Fe-S] cluster scaffold protein carrying a [4Fe-4S]2+ cluster + 2 S-Adenosyl-L-methionine + 2 Reduced [2Fe-2S] ferredoxin + 8 H+ <=> Enzyme N6-(dihydrolipoyl)lysine + [Fe-S] cluster scaffold protein + 2 Hydrogen sulfide + 4 Fe2+ + 2 L-Methionine + 2 5'-Deoxyadenosine + 2 Oxidized [2Fe-2S] ferredoxin (R12423, EC 2.8.1.8). Catalysed by lipoyl synthase: Tmar_1665.
3. From the substrate of step 1: Octanoyl-[acp] => [Glycine cleavage system H]-N6-octanoyl-L-lysine. Octanoyl-[acp] + Glycine cleavage system H <=> [Glycine cleavage system H]-N6-octanoyl-L-lysine + Acyl-carrier protein (R12428, EC 2.3.1.181). Catalysed by lipoyl(octanoyl) transferase: Tmar_1664.
4. [Glycine cleavage system H]-N6-octanoyl-L-lysine => Dihydrolipoylprotein. [Glycine cleavage system H]-N6-octanoyl-L-lysine + [Fe-S] cluster scaffold protein carrying a [4Fe-4S]2+ cluster + 2 S-Adenosyl-L-methionine + 2 Reduced [2Fe-2S] ferredoxin + 8 H+ <=> Dihydrolipoylprotein + [Fe-S] cluster scaffold protein + 2 Hydrogen sulfide + 4 Fe2+ + 2 L-Methionine + 2 5'-Deoxyadenosine + 2 Oxidized [2Fe-2S] ferredoxin (R12424, EC 2.8.1.8). Catalysed by lipoyl synthase: Tmar_1665.

Glycine cleavage system (module M00621, complete in this genome):
1. Glycine + Lipoylprotein <=> [Protein]-S8-aminomethyldihydrolipoyllysine + CO2 (R03425, EC 1.4.4.2). Catalysed by glycine cleavage system P protein (glycine dehydrogenase) subunit 1: Tmar_1190; glycine cleavage system P protein (glycine dehydrogenase) subunit 2: Tmar_1189.
2. [Protein]-S8-aminomethyldihydrolipoyllysine + Tetrahydrofolate <=> Dihydrolipoylprotein + 5,10-Methylenetetrahydrofolate + Ammonia (R04125, EC 2.1.2.10). Catalysed by glycine cleavage system T protein (aminomethyltransferase): Tmar_1192.
3. Dihydrolipoylprotein <=> Lipoylprotein. Dihydrolipoylprotein + NAD+ <=> Lipoylprotein + NADH + H+ (R03815, EC 1.8.1.4). Catalysed by dihydrolipoyl dehydrogenase: Tmar_1670.
4. From the substrate of step 2: Glycine + Tetrahydrofolate => Ammonia + 5,10-Methylenetetrahydrofolate. Glycine + Tetrahydrofolate + NAD+ <=> 5,10-Methylenetetrahydrofolate + Ammonia + CO2 + NADH + H+ (R01221, EC 1.4.1.27). Catalysed by glycine cleavage system P protein (glycine dehydrogenase) subunit 1: Tmar_1190; glycine cleavage system P protein (glycine dehydrogenase) subunit 2: Tmar_1189; dihydrolipoyl dehydrogenase: Tmar_1670; glycine cleavage system T protein (aminomethyltransferase): Tmar_1192; glycine cleavage system H protein: Tmar_1191.

Modules complete in this genome:
Glycine cleavage system (M00621)
Pyruvate oxidation, pyruvate => acetyl-CoA (M00307)
Lipoic acid biosynthesis, plants and bacteria, octanoyl-ACP => dihydrolipoyl-E2/H (M00881)
